# Carbapenem biosynthesis - Streptomyces californicus
KEGG pathway scal00332
Organism: Streptomyces californicus (Prokaryotes > Bacteria > Actinomycetota > Streptomyces)
Projected from a reference pathway through KEGG orthologs, so not all of it need apply to this organism.
Only part of this genome's gene assignments is listed here.
Class: Metabolism > Biosynthesis of other secondary metabolites

Carbapenems are broad-spectrum beta-lactam antibiotics, which are often considered as the antibiotics of last resort. A naturally occurring carbapenem, thienamycin, was first discovered in Streptomyces cattleya. This diagram shows how a simple carbapenem, carbapenem-3-carboxylate, is synthesized from malonyl-CoA and pyrroline-5-carboxylate. For structurally complex carbapenems, such as thienamycin, olivanic acid, epi-thienamycin and carbapenems of the OA-6129 group, uncertainty remains about the mechanism and timing for the inversion of the C-5 carbapenam bridgehead, the desaturation of the C-2/C-3 bond and the attachment of the C-2 and C-6 side chains.

Reactions
* L-Glutamate => L-Glutamyl 5-phosphate. ATP + L-Glutamate <=> ADP + L-Glutamyl 5-phosphate (R00239, EC 2.7.2.11). Catalysed by glutamate 5-kinase: I6J39_10190.
* L-Glutamyl 5-phosphate => L-Glutamate 5-semialdehyde. L-Glutamate 5-semialdehyde + Orthophosphate + NADP+ <=> L-Glutamyl 5-phosphate + NADPH + H+ (R03313, EC 1.2.1.41). Catalysed by glutamate-5-semialdehyde dehydrogenase: I6J39_10180.
